# Protein translocation > mitochondrion > outer mitochondrion membrane TOM translocation system > component Tom6

Organism: Carpinus fangiana
Source: MapMan bin assignment (PLAZA 5.0)

Genes assigned to this bin (1):
- Cfa004963

Identifier: 23.2.1.2
Parent bin: Protein translocation > mitochondrion > outer mitochondrion membrane TOM translocation system
